MapMan bin: External stimuli response > temperature > cold response > ICE-CBF cold acclimation transcriptional cascade
Species: Brassica napus
Database: MapMan bin assignment (PLAZA 5.0)
Identifier: 26.4.3.4
Parent bin: External stimuli response > temperature > cold response
Child terms with annotated genes: External stimuli response > temperature > cold response > ICE-CBF cold acclimation transcriptional cascade > transcription factor (ICE1/2) (10); External stimuli response > temperature > cold response > ICE-CBF cold acclimation transcriptional cascade > transcription factor (CBF/DREB1) (9)

External stimuli response > temperature > cold response > ICE-CBF cold acclimation transcriptional cascade > transcription factor (ICE1/2) (10):
- A08p32560
- C08p15730
- A06p41770
- C07p35760
- A09p03120
- C02p53290
- C09p03300
- C05p10410
- A06p08810
- A02p34730

External stimuli response > temperature > cold response > ICE-CBF cold acclimation transcriptional cascade > transcription factor (CBF/DREB1) (9):
C07p54350, C09p41500, C03p19680, A08p21160, C08p09480, A08p21140, A08p21120, A03p16710, A03p56040
